Clusters of the STRING functional association network
Organism: unicellular cyanobacterium
Each line gives the genes, then the name.

GCA_002110465_00888; GCA_002110465_03009; GCA_002110465_03060; GCA_002110465_03704; GCA_002110465_04026 -> Protein deacylation, and Cyclophilin type peptidyl-prolyl cis-trans isomerase/CLD
GCA_002110465_00101; GCA_002110465_00112; GCA_002110465_00267; GCA_002110465_00314; GCA_002110465_00993; GCA_002110465_00999; GCA_002110465_01933; GCA_002110465_02516; GCA_002110465_02831; GCA_002110465_02971; GCA_002110465_02975; GCA_002110465_03353; GCA_002110465_03589 -> Mixed, incl. Trypsin-like peptidase domain, and Adaptive Immune System
GCA_002110465_00101; GCA_002110465_00993; GCA_002110465_00999; GCA_002110465_02975; GCA_002110465_03589 -> Mixed, incl. Proteasome complex, and FGGY family of carbohydrate kinases, C-terminal domain
GCA_002110465_00149; GCA_002110465_00221; GCA_002110465_00222; GCA_002110465_00513; GCA_002110465_00514; GCA_002110465_00566; GCA_002110465_00567; GCA_002110465_00657; GCA_002110465_00738; GCA_002110465_00742; GCA_002110465_00743; GCA_002110465_00863; GCA_002110465_00864; GCA_002110465_00874; GCA_002110465_00878; GCA_002110465_01552; GCA_002110465_01898; GCA_002110465_01930; GCA_002110465_01968; GCA_002110465_02008; GCA_002110465_02076; GCA_002110465_02148; GCA_002110465_02187; GCA_002110465_02197; GCA_002110465_02218; GCA_002110465_02343; GCA_002110465_02541; GCA_002110465_03128; GCA_002110465_03453; GCA_002110465_03480; GCA_002110465_03569; GCA_002110465_03653; GCA_002110465_03695; GCA_002110465_04036; GCA_002110465_04038; GCA_002110465_04236; GCA_002110465_04296; GCA_002110465_04482; GCA_002110465_04635; GCA_002110465_04705 -> Protein folding, and Clp protease
GCA_002110465_00149; GCA_002110465_00221; GCA_002110465_00222; GCA_002110465_00513; GCA_002110465_00514; GCA_002110465_00566; GCA_002110465_00567; GCA_002110465_00657; GCA_002110465_00738; GCA_002110465_00874; GCA_002110465_00878; GCA_002110465_01898; GCA_002110465_01930; GCA_002110465_01968; GCA_002110465_02008; GCA_002110465_02148; GCA_002110465_02197; GCA_002110465_02218; GCA_002110465_02343; GCA_002110465_02541; GCA_002110465_03128; GCA_002110465_03453; GCA_002110465_03480; GCA_002110465_03653; GCA_002110465_03695; GCA_002110465_04036; GCA_002110465_04038; GCA_002110465_04296; GCA_002110465_04482; GCA_002110465_04635 -> Protein folding, and Protein peptidyl-prolyl isomerization
GCA_002110465_00149; GCA_002110465_00221; GCA_002110465_00222; GCA_002110465_00513; GCA_002110465_00514; GCA_002110465_00566; GCA_002110465_00567; GCA_002110465_00657; GCA_002110465_00738; GCA_002110465_00874; GCA_002110465_00878; GCA_002110465_01898; GCA_002110465_01930; GCA_002110465_02008; GCA_002110465_02148; GCA_002110465_02197; GCA_002110465_03128; GCA_002110465_03453; GCA_002110465_03480; GCA_002110465_03653; GCA_002110465_04036; GCA_002110465_04296; GCA_002110465_04482; GCA_002110465_04635 -> Protein folding, and Protein peptidyl-prolyl isomerization
GCA_002110465_00149; GCA_002110465_00221; GCA_002110465_00222; GCA_002110465_00513; GCA_002110465_00514; GCA_002110465_00566; GCA_002110465_00567; GCA_002110465_00738; GCA_002110465_00874; GCA_002110465_00878; GCA_002110465_01898; GCA_002110465_01930; GCA_002110465_02008; GCA_002110465_03128; GCA_002110465_03453; GCA_002110465_03480; GCA_002110465_04036; GCA_002110465_04296; GCA_002110465_04482 -> Protein folding
GCA_002110465_00149; GCA_002110465_00221; GCA_002110465_00222; GCA_002110465_00513; GCA_002110465_00514; GCA_002110465_00566; GCA_002110465_00567; GCA_002110465_00874; GCA_002110465_00878; GCA_002110465_01898; GCA_002110465_01930; GCA_002110465_03453; GCA_002110465_03480 -> ATP-dependent protein folding chaperone, and GrpE
GCA_002110465_00221; GCA_002110465_00222; GCA_002110465_00513; GCA_002110465_00514; GCA_002110465_00874; GCA_002110465_00878 -> ATP-dependent protein folding chaperone, and GrpE
GCA_002110465_00657; GCA_002110465_02148; GCA_002110465_02197; GCA_002110465_03653; GCA_002110465_04635 -> Protein peptidyl-prolyl isomerization, and Elongation factor G, domain IV
GCA_002110465_00742; GCA_002110465_00743; GCA_002110465_00863; GCA_002110465_00864; GCA_002110465_02076; GCA_002110465_03569 -> Clp protease, and C-terminal, D2-small domain, of ClpB protein
GCA_002110465_00776; GCA_002110465_02564; GCA_002110465_03371; GCA_002110465_03699; GCA_002110465_04278 -> Domain of unknown function (DUF697) , and GTPase regulator activity
GCA_002110465_00668; GCA_002110465_00840; GCA_002110465_00876; GCA_002110465_00877; GCA_002110465_01125; GCA_002110465_01205; GCA_002110465_01220; GCA_002110465_01676; GCA_002110465_01677; GCA_002110465_01846; GCA_002110465_02400; GCA_002110465_02403; GCA_002110465_02404; GCA_002110465_02405; GCA_002110465_02841; GCA_002110465_03115; GCA_002110465_03255; GCA_002110465_03481; GCA_002110465_04208; GCA_002110465_04223; GCA_002110465_04474; GCA_002110465_04659 -> Mixed, incl. Cyclic nucleotide-monophosphate binding domain, and Protein serine/threonine kinase activity
GCA_002110465_00668; GCA_002110465_00840; GCA_002110465_01125; GCA_002110465_01220; GCA_002110465_01676; GCA_002110465_01677; GCA_002110465_02400; GCA_002110465_02403; GCA_002110465_02404; GCA_002110465_02405; GCA_002110465_02841; GCA_002110465_03255; GCA_002110465_03481; GCA_002110465_04223 -> Cyclic nucleotide-monophosphate binding domain, and tRNA 3-end processing
GCA_002110465_00840; GCA_002110465_01125; GCA_002110465_03255; GCA_002110465_03481; GCA_002110465_04223 -> Helix_turn_helix, cAMP Regulatory protein, and Cyclic nucleotide-monophosphate binding domain
GCA_002110465_00668; GCA_002110465_01220; GCA_002110465_02400; GCA_002110465_02403; GCA_002110465_02404; GCA_002110465_02405 -> Cyclic nucleotide-monophosphate binding domain, and tRNA 3-end processing
GCA_002110465_01205; GCA_002110465_01846; GCA_002110465_03115; GCA_002110465_04208; GCA_002110465_04474; GCA_002110465_04659 -> Protein dephosphorylation, and Protein serine/threonine kinase activity
GCA_002110465_00578; GCA_002110465_00579; GCA_002110465_01499; GCA_002110465_02357; GCA_002110465_02823; GCA_002110465_02824; GCA_002110465_02837; GCA_002110465_03783; GCA_002110465_03871; GCA_002110465_03958; GCA_002110465_04234; GCA_002110465_04307 -> Mixed, incl. Nucleotide excision repair, and Divalent cation transporter
GCA_002110465_02357; GCA_002110465_02837; GCA_002110465_03783; GCA_002110465_03871; GCA_002110465_03958; GCA_002110465_04307 -> Helicase superfamily c-terminal domain, and Translation initiation factor activity
GCA_002110465_00091; GCA_002110465_00124; GCA_002110465_00418; GCA_002110465_00593; GCA_002110465_00620; GCA_002110465_00629; GCA_002110465_00809; GCA_002110465_01124; GCA_002110465_01175; GCA_002110465_01349; GCA_002110465_01463; GCA_002110465_01464; GCA_002110465_01465; GCA_002110465_01466; GCA_002110465_01485; GCA_002110465_01622; GCA_002110465_01782; GCA_002110465_01783; GCA_002110465_02540; GCA_002110465_02651; GCA_002110465_02728; GCA_002110465_02803; GCA_002110465_02966; GCA_002110465_02967; GCA_002110465_03078; GCA_002110465_03090; GCA_002110465_03112; GCA_002110465_03181; GCA_002110465_03195; GCA_002110465_03244; GCA_002110465_03367; GCA_002110465_03431; GCA_002110465_03432; GCA_002110465_03436; GCA_002110465_03440; GCA_002110465_03441; GCA_002110465_03442; GCA_002110465_03443; GCA_002110465_03444; GCA_002110465_03445; GCA_002110465_03446; GCA_002110465_03448; GCA_002110465_03449; GCA_002110465_03450; GCA_002110465_03472; GCA_002110465_03473; GCA_002110465_03791; GCA_002110465_03925; GCA_002110465_03969; GCA_002110465_04104; GCA_002110465_04262; GCA_002110465_04312; GCA_002110465_04316; GCA_002110465_04441; GCA_002110465_04533; GCA_002110465_04540; GCA_002110465_04684 -> Mixed, incl. Phosphopantetheine, and Fatty acid biosynthesis
GCA_002110465_00091; GCA_002110465_00124; GCA_002110465_00418; GCA_002110465_00620; GCA_002110465_00809; GCA_002110465_01175; GCA_002110465_01349; GCA_002110465_01463; GCA_002110465_01464; GCA_002110465_01465; GCA_002110465_01466; GCA_002110465_01485; GCA_002110465_01622; GCA_002110465_01782; GCA_002110465_01783; GCA_002110465_02540; GCA_002110465_02651; GCA_002110465_02803; GCA_002110465_02967; GCA_002110465_03078; GCA_002110465_03090; GCA_002110465_03112; GCA_002110465_03181; GCA_002110465_03195; GCA_002110465_03244; GCA_002110465_03431; GCA_002110465_03432; GCA_002110465_03436; GCA_002110465_03440; GCA_002110465_03441; GCA_002110465_03442; GCA_002110465_03443; GCA_002110465_03444; GCA_002110465_03445; GCA_002110465_03446; GCA_002110465_03448; GCA_002110465_03449; GCA_002110465_03450; GCA_002110465_03925; GCA_002110465_03969; GCA_002110465_04104; GCA_002110465_04262; GCA_002110465_04312; GCA_002110465_04316; GCA_002110465_04441; GCA_002110465_04533; GCA_002110465_04540 -> Mixed, incl. Phosphopantetheine, and Cytochrome P450
GCA_002110465_00124; GCA_002110465_01349; GCA_002110465_01463; GCA_002110465_01465; GCA_002110465_01466; GCA_002110465_01485; GCA_002110465_01782; GCA_002110465_01783; GCA_002110465_02803; GCA_002110465_03078; GCA_002110465_03195; GCA_002110465_03244; GCA_002110465_03431; GCA_002110465_03432; GCA_002110465_03436; GCA_002110465_03440; GCA_002110465_03441; GCA_002110465_03442; GCA_002110465_03443; GCA_002110465_03444; GCA_002110465_03445; GCA_002110465_03446; GCA_002110465_03448; GCA_002110465_03449; GCA_002110465_03450; GCA_002110465_04262; GCA_002110465_04312; GCA_002110465_04316; GCA_002110465_04533; GCA_002110465_04540 -> Phosphopantetheine, and Cytochrome P450
GCA_002110465_01349; GCA_002110465_01463; GCA_002110465_01465; GCA_002110465_01466; GCA_002110465_01782; GCA_002110465_01783; GCA_002110465_03195; GCA_002110465_03431; GCA_002110465_03432; GCA_002110465_03436; GCA_002110465_03440; GCA_002110465_03441; GCA_002110465_03442; GCA_002110465_03443; GCA_002110465_03444; GCA_002110465_03445; GCA_002110465_03446; GCA_002110465_03448; GCA_002110465_03449; GCA_002110465_03450; GCA_002110465_04262; GCA_002110465_04312; GCA_002110465_04316; GCA_002110465_04540 -> Phosphopantetheine, and Cytochrome P450
GCA_002110465_01349; GCA_002110465_01465; GCA_002110465_01466; GCA_002110465_03195; GCA_002110465_03431; GCA_002110465_03432; GCA_002110465_03440; GCA_002110465_03441; GCA_002110465_03442; GCA_002110465_03444; GCA_002110465_03445; GCA_002110465_03446; GCA_002110465_03448; GCA_002110465_03449; GCA_002110465_03450; GCA_002110465_04262; GCA_002110465_04312; GCA_002110465_04316 -> Phosphopantetheine
GCA_002110465_03195; GCA_002110465_03432; GCA_002110465_03440; GCA_002110465_03441; GCA_002110465_03442; GCA_002110465_03444; GCA_002110465_03448; GCA_002110465_03449; GCA_002110465_03450; GCA_002110465_04312; GCA_002110465_04316 -> Phosphopantetheine
GCA_002110465_03195; GCA_002110465_03448; GCA_002110465_03449; GCA_002110465_04312; GCA_002110465_04316 -> Phosphopantetheine attachment site
GCA_002110465_03432; GCA_002110465_03440; GCA_002110465_03441; GCA_002110465_03444; GCA_002110465_03450 -> Nonribosomal peptide structures
GCA_002110465_00091; GCA_002110465_00418; GCA_002110465_00620; GCA_002110465_00809; GCA_002110465_01175; GCA_002110465_01464; GCA_002110465_01622; GCA_002110465_02651; GCA_002110465_02967; GCA_002110465_03090; GCA_002110465_03112; GCA_002110465_03181; GCA_002110465_03925; GCA_002110465_04104; GCA_002110465_04441 -> Mixed, incl. NmrA-like family, and Carboxylesterase family
GCA_002110465_00620; GCA_002110465_01175; GCA_002110465_01464; GCA_002110465_02651; GCA_002110465_02967; GCA_002110465_03090; GCA_002110465_03112; GCA_002110465_03181; GCA_002110465_04104; GCA_002110465_04441 -> Mixed, incl. NmrA-like family, and 4Fe-4S binding domain
GCA_002110465_00620; GCA_002110465_01464; GCA_002110465_02651; GCA_002110465_03181; GCA_002110465_04104 -> Mixed, incl. 4Fe-4S binding domain, and Carboxylesterase family
GCA_002110465_00593; GCA_002110465_00629; GCA_002110465_02728; GCA_002110465_03367; GCA_002110465_03791; GCA_002110465_04684 -> CoA carboxylase activity, and Beta-ketoacyl synthase, C-terminal domain
GCA_002110465_01146; GCA_002110465_02190; GCA_002110465_02989; GCA_002110465_04202; GCA_002110465_04674 -> Mixed, incl. Sulfatase, and P450-containing electron transport chain
GCA_002110465_00397; GCA_002110465_00431; GCA_002110465_00554; GCA_002110465_00755; GCA_002110465_00862; GCA_002110465_01240; GCA_002110465_01952; GCA_002110465_02542; GCA_002110465_02548; GCA_002110465_02982; GCA_002110465_03005; GCA_002110465_03252; GCA_002110465_04577; GCA_002110465_04631 -> Alpha/beta hydrolase fold, and Benzoate degradation
GCA_002110465_00554; GCA_002110465_01240; GCA_002110465_01952; GCA_002110465_02548; GCA_002110465_02982 -> Alpha/beta hydrolase fold
GCA_002110465_00397; GCA_002110465_00431; GCA_002110465_00755; GCA_002110465_02542; GCA_002110465_03005; GCA_002110465_04577 -> Alpha/beta hydrolase fold, and 3-beta hydroxysteroid dehydrogenase/isomerase family
GCA_002110465_02064; GCA_002110465_02165; GCA_002110465_02170; GCA_002110465_02377; GCA_002110465_04314; GCA_002110465_04424; GCA_002110465_04604 -> Mixed, incl. Cytochrome P450, and Glycosyltransferase family 28 C-terminal domain
